Organism: Coffea canephora
Source: MapMan bin assignment (PLAZA 5.0)

Genes assigned to this bin (1):
- Cc05_g10240

MapMan bin: Protein homeostasis > ubiquitin-proteasome system > ubiquitin-fold protein conjugation > ubiquitin conjugation (ubiquitylation) > ubiquitin-ligase E3 activities > RING-domain E3 ligase activities > E3 ubiquitin ligase (DA2)
Identifier: 19.2.2.1.4.3.6
Parent bin: Protein homeostasis > ubiquitin-proteasome system > ubiquitin-fold protein conjugation > ubiquitin conjugation (ubiquitylation) > ubiquitin-ligase E3 activities > RING-domain E3 ligase activities
